Quinolate metabolism in Prunella fulvescens

Class: Secondary metabolite metabolism. Proteins placed by automatic annotation (unreviewed entries).

Member: aminocarboxymuconate-semialdehyde decarboxylase (EC 4.1.1.45). Genes: Acmsd (PRUFUL_R08704, A0A7L2ZVY3)
  (2Z,4Z)-2-amino-3-carboxymuconate 6-semialdehyde + H(+) = 2-aminomuconate 6-semialdehyde + CO2 [RHEA:16557]
